Siroheme biosynthesis in Blautia segnis

Class: Porphyrin-containing compound metabolism. Proteins placed by automatic annotation (unreviewed entries).

Sub-pathway: sirohydrochlorin from precorrin-2
Step 1 of 1: precorrin-2 dehydrogenase (EC 1.3.1.76). Genes: H8S54_11255 (A0A8I0AJW7)
  precorrin-2 + NAD(+) = sirohydrochlorin + NADH + 2 H(+) [RHEA:15613]
